# Megalencephaly-Polymicrogyria-Polydactyly-Hydrocephalus Syndrome 1

Organism: Mus musculus
Source: Rat Genome Database disease ontology annotations
Evidence codes: ISO sequence orthology

Genes annotated directly (2):
- Pik3r2 (phosphoinositide-3-kinase regulatory subunit 2): ISO from OMIM; ISO from ClinVar PMID:16357568
- Zeb2 (zinc finger E-box binding homeobox 2): ISO from ClinVar PMID:25741868

Identifier: DOID:9009086
Synonyms: MPPH1; PIK3R2-RELATED CONDITION
Parent terms: is a Megalencephaly-Polymicrogyria-Polydactyly-Hydrocephalus Syndrome
